Pathway: Butanoate metabolism - Weissella hellenica
KEGG pathway whe00650
Organism: Weissella hellenica (Prokaryotes > Bacteria > Bacilli > Weissella)
The steps and any description are KEGG's general ones. This genome's genes are matched to them by orthology.
Class: Metabolism > Carbohydrate metabolism

Reactions:
Acetoacetyl-CoA + Acetyl-CoA => (S)-3-Hydroxy-3-methylglutaryl-CoA. (S)-3-Hydroxy-3-methylglutaryl-CoA + CoA <=> Acetyl-CoA + H2O + Acetoacetyl-CoA (R01978, EC 2.3.3.10). Catalysed by hydroxymethylglutaryl-CoA synthase: EFA59_05770.
Succinate semialdehyde => Succinate. Succinate semialdehyde + NAD+ + H2O <=> Succinate + NADH + H+ (R00713, EC 1.2.1.16). Catalysed by succinate-semialdehyde dehydrogenase / glutarate-semialdehyde dehydrogenase: EFA59_08770.
Succinate semialdehyde => Succinate. Succinate semialdehyde + NADP+ + H2O <=> Succinate + NADPH + H+ (R00714, EC 1.2.1.16, 1.2.1.79). Catalysed by succinate-semialdehyde dehydrogenase / glutarate-semialdehyde dehydrogenase: EFA59_08770.
Pyruvate => (S)-2-Acetolactate. (S)-2-Acetolactate + CO2 <=> 2 Pyruvate (R00226, EC 2.2.1.6). Catalysed by acetolactate synthase I/II/III large subunit: alsS (EFA59_07290).
(S)-2-Acetolactate => (R)-Acetoin. (S)-2-Acetolactate <=> (R)-Acetoin + CO2 (R02948, EC 4.1.1.5). Catalysed by acetolactate decarboxylase: budA (EFA59_07285).
(R)-Acetoin <=> (R,R)-Butane-2,3-diol. (R,R)-Butane-2,3-diol + NAD+ <=> (R)-Acetoin + NADH + H+ (R02946, EC 1.1.1.4). Catalysed by (R,R)-butanediol dehydrogenase / meso-butanediol dehydrogenase / diacetyl reductase: EFA59_01105; meso-butanediol dehydrogenase / (S,S)-butanediol dehydrogenase / diacetyl reductase: EFA59_00035.
Diacetyl => (R)-Acetoin. (R)-Acetoin + NAD+ <=> Diacetyl + NADH + H+ (R02855, EC 1.1.1.303). Catalysed by (R,R)-butanediol dehydrogenase / meso-butanediol dehydrogenase / diacetyl reductase: EFA59_01105; meso-butanediol dehydrogenase / (S,S)-butanediol dehydrogenase / diacetyl reductase: EFA59_00035.
Diacetyl => (S)-Acetoin. Diacetyl + NADH + H+ <=> (S)-Acetoin + NAD+ (R09078, EC 1.1.1.304). Catalysed by meso-butanediol dehydrogenase / (S,S)-butanediol dehydrogenase / diacetyl reductase: EFA59_00035.
(S)-Acetoin <=> (S,S)-Butane-2,3-diol. (S,S)-Butane-2,3-diol + NAD+ <=> (S)-Acetoin + NADH + H+ (R03707, EC 1.1.1.76). Catalysed by meso-butanediol dehydrogenase / (S,S)-butanediol dehydrogenase / diacetyl reductase: EFA59_00035.
Butanal => Butanoyl-CoA. Butanal + CoA + NAD+ <=> Butanoyl-CoA + NADH + H+ (R01172, EC 1.2.1.10). Catalysed by acetaldehyde dehydrogenase / alcohol dehydrogenase: EFA59_08335.
(S)-3-Hydroxybutanoyl-CoA <=> Acetoacetyl-CoA. (S)-3-Hydroxybutanoyl-CoA + NADP+ <=> Acetoacetyl-CoA + NADPH + H+ (R01976, EC 1.1.1.157). Catalysed by 3-hydroxybutyryl-CoA dehydrogenase: EFA59_00970.
meso-2,3-Butanediol <=> (S)-Acetoin. meso-2,3-Butanediol + NAD+ <=> (S)-Acetoin + NADH + H+ (R10504, EC 1.1.1.-). Catalysed by (R,R)-butanediol dehydrogenase / meso-butanediol dehydrogenase / diacetyl reductase: EFA59_01105.
meso-2,3-Butanediol <=> (R)-Acetoin. meso-2,3-Butanediol + NAD+ <=> (R)-Acetoin + NADH + H+ (R10505, EC 1.1.1.-). Catalysed by meso-butanediol dehydrogenase / (S,S)-butanediol dehydrogenase / diacetyl reductase: EFA59_00035.
